mitoYeastGEM (mitoYeast-GEM): Biosynthesis of unsaturated fatty acids
Organism: Saccharomyces cerevisiae S288C
79 reactions and 11 genes.

- 3-oxooctadecanoyl-CoA + CoA -> acetyl-CoA + palmitoyl-CoA in the peroxisome. acetyl-CoA C-acyltransferase (palmitoyl-CoA) (EC 2.3.1.16), encoded by POT1.
- oxygen + palmitoyl-CoA -> hexadec-2-enoyl-CoA + hydrogen peroxide in the peroxisome. acyl-CoA oxidase (hexadecanoyl-CoA) (EC 1.3.3.6), encoded by POX1.
- H2O + palmitoyl-CoA -> CoA + H+ + palmitate in the peroxisome. peroxisomal acyl-CoA thioesterase (EC 3.1.2.2), encoded by TES1.
- 3-oxohexacosanoyl-CoA + CoA -> acetyl-CoA + tetracosanoyl-CoA in the peroxisome. acetyl-CoA C-acyltransferase (tetracosanoyl-CoA) (EC 2.3.1.16), encoded by POT1.
- oxygen + tetracosanoyl-CoA -> hydrogen peroxide + trans-tetracos-2-enoyl-CoA in the peroxisome. acyl-CoA oxidase (tetracosanoyl-CoA) (EC 1.3.3.6), encoded by POX1.
- 3-oxopalmitoyl-CoA + CoA -> acetyl-CoA + myristoyl-CoA in the peroxisome. acetyl-CoA C-acyltransferase (myristoyl-CoA) (EC 2.3.1.16), encoded by POT1.
- myristoyl-CoA + oxygen -> hydrogen peroxide + trans-tetradec-2-enoyl-CoA in the peroxisome. acyl-CoA oxidase (tetradecanoyl-CoA) (EC 1.3.3.6), encoded by POX1.
- H2O + myristoyl-CoA -> CoA + H+ + myristate in the peroxisome. peroxisomal acyl-CoA thioesterase (EC 3.1.2.2), encoded by TES1.
- 3-oxotetradecanoyl-CoA + CoA -> acetyl-CoA + lauroyl-CoA in the peroxisome. acetyl-CoA C-acyltransferase (lauroyl-CoA) (EC 2.3.1.16), encoded by POT1.
- lauroyl-CoA + oxygen -> hydrogen peroxide + trans-dodec-2-enoyl-CoA in the peroxisome. acyl-CoA oxidase (dodecanoyl-CoA) (EC 1.3.3.6), encoded by POX1.
- H2O + lauroyl-CoA -> CoA + H+ + laurate in the peroxisome. peroxisomal acyl-CoA thioesterase (EC 3.1.2.2), encoded by TES1.
- 3-oxodecanoyl-CoA + CoA -> acetyl-CoA + octanoyl-CoA in the peroxisome. acetyl-CoA C-acyltransferase (octanoyl-CoA) (EC 2.3.1.16), encoded by POT1.
- H2O + octanoyl-CoA -> CoA + H+ + octanoate in the peroxisome. peroxisomal acyl-CoA thioesterase (EC 3.1.2.2), encoded by TES1.
- octanoyl-CoA + oxygen -> hydrogen peroxide + trans-oct-2-enoyl-CoA in the peroxisome. acyl-CoA oxidase (octanoyl-CoA) (EC 1.3.3.6), encoded by POX1.
- 3-oxolauroyl-CoA + CoA -> acetyl-CoA + decanoyl-CoA in the peroxisome. acetyl-CoA C-acyltransferase (decanoyl-CoA) (EC 2.3.1.16), encoded by POT1.
- decanoyl-CoA + oxygen -> hydrogen peroxide + trans-dec-2-enoyl-CoA in the peroxisome. acyl-CoA oxidase (decanoyl-CoA) (EC 1.3.3.6), encoded by POX1.
- decanoyl-CoA + H2O -> CoA + decanoate + H+ in the peroxisome. peroxisomal acyl-CoA thioesterase (EC 3.1.2.2), encoded by TES1.
- hexacosanoyl-CoA + oxygen -> hydrogen peroxide + trans-hexacos-2-enoyl-CoA in the peroxisome. acyl-CoA oxidase (hexacosanoyl-CoA) (EC 1.3.3.6), encoded by POX1.
- H+ + NADPH + acetoacetyl-ACP -> NADP(+) + 3-hydroxybutanoyl-ACP in the mitochondrion. 3-oxoacyl-ACP reductase (3-hydroxybutanoyl-ACP) (EC 1.1.1.100), encoded by OAR1.
- H+ + NADPH + 3-oxo-hexanoyl-ACP -> NADP(+) + 3-hydroxyhexanoyl-ACP in the mitochondrion. 3-oxoacyl-ACP reductase (3-hydroxyhexanoyl-ACP) (EC 1.1.1.100), encoded by OAR1.
- H+ + NADPH + 3-oxo-octanoyl-ACP -> NADP(+) + 3-hydroxyoctanoyl-ACP in the mitochondrion. 3-oxoacyl-ACP reductase (3-hydroxyoctanoyl-ACP) (EC 1.1.1.100), encoded by OAR1.
- lauroyl-CoA + malonyl-CoA + H+ -> CO2 + CoA + 3-oxotetradecanoyl-CoA in the endoplasmic reticulum membrane. elongase I (3-oxotetradecanoyl-CoA) (EC 2.3.1.199), encoded by ELO1.
- H+ + 3-oxotetradecanoyl-CoA + NADPH -> NADP(+) + (S)-3-hydroxytetradecanoyl-CoA in the endoplasmic reticulum membrane. B-ketoacyl-CoA reductase ((S)-3-hydroxytetradecanoyl-CoA) (EC 1.1.1.330), encoded by IFA38.
- (S)-3-hydroxytetradecanoyl-CoA <-> H2O + trans-tetradec-2-enoyl-CoA in the endoplasmic reticulum membrane. B-hydroxyacyl-CoA dehydratase (trans-tetradec-2-enoyl-CoA) (EC 4.2.1.134), encoded by PHS1.
- H+ + NADPH + trans-tetradec-2-enoyl-CoA -> myristoyl-CoA + NADP(+) in the endoplasmic reticulum membrane. trans-2-enoyl-CoA reductase (n-C14:0CoA) (EC 1.3.1.93), encoded by TSC13.
- malonyl-CoA + H+ + myristoyl-CoA -> CO2 + CoA + 3-oxopalmitoyl-CoA in the endoplasmic reticulum membrane. elongase I (3-oxopalmitoyl-CoA) (EC 2.3.1.199), encoded by ELO1.
- H+ + 3-oxopalmitoyl-CoA + NADPH -> NADP(+) + (S)-3-hydroxypalmitoyl-CoA in the endoplasmic reticulum membrane. B-ketoacyl-CoA reductase ((S)-3-hydroxypalmitoyl-CoA) (EC 1.1.1.330), encoded by IFA38.
- (S)-3-hydroxypalmitoyl-CoA <-> H2O + trans-hexadec-2-enoyl-CoA in the endoplasmic reticulum membrane. B-hydroxyacyl-CoA dehydratase (trans-hexadec-2-enoyl-CoA) (EC 4.2.1.134), encoded by PHS1.
- H+ + NADPH + trans-hexadec-2-enoyl-CoA -> palmitoyl-CoA + NADP(+) in the endoplasmic reticulum membrane. trans-2-enoyl-CoA reductase (n-C16:0CoA) (EC 1.3.1.93), encoded by TSC13.
- malonyl-CoA + H+ + palmitoyl-CoA -> CO2 + CoA + 3-oxooctadecanoyl-CoA in the endoplasmic reticulum membrane. elongase II (3-oxooctadecanoyl-CoA) (EC 2.3.1.199), encoded by ELO2.
- H+ + 3-oxooctadecanoyl-CoA + NADPH -> NADP(+) + 3-hydroxyoctadecanoyl-CoA in the endoplasmic reticulum membrane. B-ketoacyl-CoA reductase (3-hydroxyoctadecanoyl-CoA) (EC 1.1.1.330), encoded by IFA38.
- 3-hydroxyoctadecanoyl-CoA <-> H2O + trans-octadec-2-enoyl-CoA in the endoplasmic reticulum membrane. B-hydroxyacyl-CoA dehydratase (trans-octadec-2-enoyl-CoA) (EC 4.2.1.134), encoded by PHS1.
- H+ + NADPH + trans-octadec-2-enoyl-CoA -> stearoyl-CoA + NADP(+) in the endoplasmic reticulum membrane. trans-2-enoyl-CoA reductase (n-C18:0CoA) (EC 1.3.1.93), encoded by TSC13.
- malonyl-CoA + H+ + stearoyl-CoA -> CO2 + CoA + 3-oxoicosanoyl-CoA in the endoplasmic reticulum membrane. elongase II or III (3-oxoicosanoyl-CoA) (EC 2.3.1.199), encoded by ELO2 or ELO3.
- H+ + 3-oxoicosanoyl-CoA + NADPH -> NADP(+) + 3-hydroxyicosanoyl-CoA in the endoplasmic reticulum membrane. B-ketoacyl-CoA reductase (3-hydroxyicosanoyl-CoA) (EC 1.1.1.330), encoded by IFA38.
- 3-hydroxyicosanoyl-CoA <-> H2O + trans-icos-2-enoyl-CoA in the endoplasmic reticulum membrane. B-hydroxyacyl-CoA dehydratase (trans-icos-2-enoyl-CoA) (EC 4.2.1.134), encoded by PHS1.
- H+ + NADPH + trans-icos-2-enoyl-CoA -> icosanoyl-CoA + NADP(+) in the endoplasmic reticulum membrane. trans-2-enoyl-CoA reductase (n-C20:0CoA) (EC 1.3.1.93), encoded by TSC13.
- malonyl-CoA + H+ + icosanoyl-CoA -> CO2 + CoA + 3-oxodocosanoyl-CoA in the endoplasmic reticulum membrane. elongase II or III (3-oxodocosanoyl-CoA) (EC 2.3.1.199), encoded by ELO2 or ELO3.
- H+ + 3-oxodocosanoyl-CoA + NADPH -> NADP(+) + 3-hydroxydocosanoyl-CoA in the endoplasmic reticulum membrane. B-ketoacyl-CoA reductase (3-hydroxydocosanoyl-CoA) (EC 1.1.1.330), encoded by IFA38.
- 3-hydroxydocosanoyl-CoA <-> H2O + trans-docos-2-enoyl-CoA in the endoplasmic reticulum membrane. B-hydroxyacyl-CoA dehydratase (trans-docos-2-enoyl-CoA) (EC 4.2.1.134), encoded by PHS1.
- H+ + NADPH + trans-docos-2-enoyl-CoA -> docosanoyl-CoA + NADP(+) in the endoplasmic reticulum membrane. trans-2-enoyl-CoA reductase (n-C22:0CoA) (EC 1.3.1.93), encoded by TSC13.
- malonyl-CoA + H+ + docosanoyl-CoA -> CO2 + CoA + 3-oxotetracosanoyl-CoA in the endoplasmic reticulum membrane. elongase II or III (3-oxotetracosanoyl-CoA) (EC 2.3.1.199), encoded by ELO2 or ELO3.
- H+ + 3-oxotetracosanoyl-CoA + NADPH -> NADP(+) + 3-hydroxytetracosanoyl-CoA in the endoplasmic reticulum membrane. B-ketoacyl-CoA reductase (3-hydroxytetracosanoyl-CoA) (EC 1.1.1.330), encoded by IFA38.
- 3-hydroxytetracosanoyl-CoA <-> H2O + trans-tetracos-2-enoyl-CoA in the endoplasmic reticulum membrane. B-hydroxyacyl-CoA dehydratase (trans-tetracos-2-enoyl-CoA) (EC 4.2.1.134), encoded by PHS1.
- H+ + NADPH + trans-tetracos-2-enoyl-CoA -> tetracosanoyl-CoA + NADP(+) in the endoplasmic reticulum membrane. trans-2-enoyl-CoA reductase (n-C24:0CoA) (EC 1.3.1.93), encoded by TSC13.
- malonyl-CoA + H+ + tetracosanoyl-CoA -> CO2 + CoA + 3-oxohexacosanoyl-CoA in the endoplasmic reticulum membrane. elongase III (3-oxohexacosanoyl-CoA) (EC 2.3.1.199), encoded by ELO3.
- H+ + 3-oxohexacosanoyl-CoA + NADPH -> NADP(+) + (S)-3-hydroxyhexacosanoyl-CoA in the endoplasmic reticulum membrane. B-ketoacyl-CoA reductase ((S)-3-hydroxyhexacosanoyl-CoA) (EC 1.1.1.330), encoded by IFA38.
- (S)-3-hydroxyhexacosanoyl-CoA <-> H2O + trans-hexacos-2-enoyl-CoA in the endoplasmic reticulum membrane. B-hydroxyacyl-CoA dehydratase (trans-hexacos-2-enoyl-CoA) (EC 4.2.1.134), encoded by PHS1.
- H+ + NADPH + trans-hexacos-2-enoyl-CoA -> NADP(+) + hexacosanoyl-CoA in the endoplasmic reticulum membrane. trans-2-enoyl-CoA reductase (n-C26:0CoA) (EC 1.3.1.93), encoded by TSC13.
- H+ + stearoyl-CoA + oxygen + NADH -> 2 H2O + NAD + oleoyl-CoA in the endoplasmic reticulum membrane. stearoyl-CoA desaturase (n-C18:0CoA -> n-C18:1CoA), ER membrane (EC 1.14.19.1), encoded by OLE1.
- H+ + palmitoyl-CoA + oxygen + NADH -> 2 H2O + palmitoleoyl-CoA(4-) + NAD in the endoplasmic reticulum membrane. palmitoyl-CoA desaturase (n-C16:0CoA -> n-C16:1CoA), ER membrane (EC 1.14.19.1), encoded by OLE1.
- H2O + palmitoleoyl-CoA(4-) -> CoA + H+ + palmitoleate in the peroxisome. peroxisomal acyl-CoA thioesterase (16:1) (EC 3.1.2.2), encoded by TES1.
- H2O + oleoyl-CoA -> CoA + H+ + oleate in the peroxisome. peroxisomal acyl-CoA thioesterase (18:1) (EC 3.1.2.2), encoded by TES1.
- oxygen + palmitoleoyl-CoA(4-) -> hydrogen peroxide + trans-2,cis-9-hexadecadienoyl-CoA in the peroxisome. acyl-CoA oxidase (palmitoleoyl-CoA) (EC 1.3.3.6), encoded by POX1.
- oleoyl-CoA + oxygen -> hydrogen peroxide + trans-2,cis-9-octadecadienoyl-CoA in the peroxisome. acyl-CoA oxidase (oleoyl-CoA) (EC 1.3.3.6), encoded by POX1.
- CoA + acetoacetyl-CoA -> 2 acetyl-CoA in the peroxisome. acetyl-CoA C-acyltransferase (acetyl-CoA) (EC 2.3.1.16), encoded by POT1.
- CoA + 3-oxohexanoyl-CoA -> acetyl-CoA + butanoyl-CoA in the peroxisome. acetyl-CoA C-acyltransferase (butanoyl-CoA) (EC 2.3.1.16), encoded by POT1.
- H2O + butanoyl-CoA -> CoA + H+ + butyrate in the peroxisome. peroxisomal acyl-CoA thioesterase (4:0) (EC 3.1.2.2), encoded by TES1.
- oxygen + butanoyl-CoA -> hydrogen peroxide + but-2-enoyl-CoA in the peroxisome. acyl-CoA oxidase (butanoyl-CoA) (EC 1.3.3.6), encoded by POX1.
- CoA + 3-oxooctanoyl-CoA -> acetyl-CoA + hexanoyl-CoA in the peroxisome. acetyl-CoA C-acyltransferase (hexanoyl-CoA) (EC 2.3.1.16), encoded by POT1.
- H2O + hexanoyl-CoA -> CoA + H+ + hexanoate in the peroxisome. peroxisomal acyl-CoA thioesterase (6:0) (EC 3.1.2.2), encoded by TES1.
- oxygen + hexanoyl-CoA -> hydrogen peroxide + trans-hex-2-enoyl-CoA in the peroxisome. acyl-CoA oxidase (hexanoyl-CoA) (EC 1.3.3.6), encoded by POX1.
- CoA + 3-oxoicosanoyl-CoA -> acetyl-CoA + stearoyl-CoA in the peroxisome. acetyl-CoA C-acyltransferase (stearoyl-CoA) (EC 2.3.1.16), encoded by POT1.
- oxygen + stearoyl-CoA -> hydrogen peroxide + trans-octadec-2-enoyl-CoA in the peroxisome. acyl-CoA oxidase (octadecanoyl-CoA) (EC 1.3.3.6), encoded by POX1.
- H2O + stearoyl-CoA -> CoA + H+ + stearate in the peroxisome. peroxisomal acyl-CoA thioesterase (EC 3.1.2.2), encoded by TES1.
- CoA + 3-oxodocosanoyl-CoA -> acetyl-CoA + icosanoyl-CoA in the peroxisome. acetyl-CoA C-acyltransferase (icosanoyl-CoA) (EC 2.3.1.16), encoded by POT1.
- oxygen + icosanoyl-CoA -> hydrogen peroxide + trans-icos-2-enoyl-CoA in the peroxisome. acyl-CoA oxidase (icosanoyl-CoA) (EC 1.3.3.6), encoded by POX1.
- CoA + 3-oxotetracosanoyl-CoA -> acetyl-CoA + docosanoyl-CoA in the peroxisome. acetyl-CoA C-acyltransferase (docosanoyl-CoA) (EC 2.3.1.16), encoded by POT1.
- oxygen + docosanoyl-CoA -> hydrogen peroxide + trans-docos-2-enoyl-CoA in the peroxisome. acyl-CoA oxidase (docosanoyl-CoA) (EC 1.3.3.6), encoded by POX1.
- CoA + 3-oxo-cis-hexadec-9-enoyl-CoA -> acetyl-CoA + cis-tetradec-7-enoyl-CoA in the peroxisome. acetyl-CoA C-acyltransferase (cis-tetradec-7-enoyl-CoA) (EC 2.3.1.16), encoded by POT1.
- oxygen + cis-tetradec-7-enoyl-CoA -> hydrogen peroxide + trans-2,cis-7-tetradecadienoyl-CoA in the peroxisome. acyl-CoA oxidase (cis-tetradec-7-enoyl-CoA) (EC 1.3.3.6), encoded by POX1.
- CoA + 3-oxo-cis-tetradec-7-enoyl-CoA -> acetyl-CoA + cis-dodec-5-enoyl-CoA in the peroxisome. acetyl-CoA C-acyltransferase (cis-dodec-5-enoyl-CoA) (EC 2.3.1.16), encoded by POT1.
- oxygen + cis-dodec-5-enoyl-CoA -> hydrogen peroxide + trans-2,cis-5-dodecadienoyl-CoA in the peroxisome. acyl-CoA oxidase (cis-dodec-5-enoyl-CoA) (EC 1.3.3.6), encoded by POX1.
- CoA + 3-oxo-cis-dodec-5-enoyl-CoA -> acetyl-CoA + cis-dec-3-enoyl-CoA in the peroxisome. acetyl-CoA C-acyltransferase (cis-dec-3-enoyl-CoA) (EC 2.3.1.16), encoded by POT1.
- CoA + 3-oxo-cis-octadec-9-enoyl-CoA -> acetyl-CoA + cis-hexadec-7-enoyl-CoA in the peroxisome. acetyl-CoA C-acyltransferase (cis-hexadec-7-enoyl-CoA) (EC 2.3.1.16), encoded by POT1.
- oxygen + cis-hexadec-7-enoyl-CoA -> hydrogen peroxide + trans-2,cis-7-hexadecadienoyl-CoA in the peroxisome. acyl-CoA oxidase (cis-hexadec-7-enoyl-CoA) (EC 1.3.3.6), encoded by POX1.
- CoA + 3-oxo-cis-hexadec-7-enoyl-CoA -> acetyl-CoA + cis-tetradec-5-enoyl-CoA in the peroxisome. acetyl-CoA C-acyltransferase (cis-tetradec-5-enoyl-CoA) (EC 2.3.1.16), encoded by POT1.
- oxygen + cis-tetradec-5-enoyl-CoA -> hydrogen peroxide + trans-2,cis-5-tetradecadienoyl-CoA in the peroxisome. acyl-CoA oxidase (cis-tetradec-5-enoyl-CoA) (EC 1.3.3.6), encoded by POX1.
- CoA + 3-oxo-cis-tetradec-5-enoyl-CoA -> acetyl-CoA + cis-dodec-3-enoyl-CoA in the peroxisome. acetyl-CoA C-acyltransferase (cis-dodec-3-enoyl-CoA) (EC 2.3.1.16), encoded by POT1.

Genes: POT1, POX1, TES1, OAR1, ELO1, ELO2, ELO3, IFA38, PHS1, TSC13, OLE1